Pathway: RNA degradation - Reinekea forsetii
KEGG pathway rfo03018
Organism: Reinekea forsetii (Prokaryotes > Bacteria > other Gammaproteobacteria > Reinekea)
Derived from the reference map by orthology, which does not show that the pathway is active here.
Class: Genetic Information Processing > Folding, sorting and degradation

[Genes]
REIFOR_03190: adenosine (5')-pentaphospho-(5'')-adenosine pyrophosphohydrolase [K08311; EC 3.6.1.-]
REIFOR_01649: ribonuclease E [K08300; EC 3.1.26.12]
rhlB (REIFOR_01057): ATP-dependent RNA helicase RhlB [K03732; EC 5.6.2.7]
REIFOR_00955: enolase [K01689; EC 4.2.1.11]
REIFOR_00487: polyribonucleotide nucleotidyltransferase [K00962; EC 2.7.7.8]
REIFOR_00297: DEAD-box ATP-dependent RNA helicase [K11927; EC 5.6.2.7]
REIFOR_00633: DEAD/DEAH box helicase [K11927; EC 5.6.2.7]
REIFOR_00911: 3'-to-5' exoribonuclease RNase R [K12573; EC 3.1.13.1]
REIFOR_00404: RNA helicase [K05592; EC 5.6.2.7]
recQ (REIFOR_02340): ATP-dependent DNA helicase RecQ [K03654; EC 5.6.2.4]
recS (REIFOR_01857): ATP-dependent DNA helicase RecS (RecQ family) [K03654; EC 5.6.2.4]
rho (REIFOR_00540): transcription termination factor Rho [K03628]
rho (REIFOR_00080): transcription termination factor Rho [K03628]
REIFOR_00117: metallo-beta-lactamase family protein, RNA-specific [K12574; EC 3.1.-.-]
REIFOR_00829: 6-phosphofructokinase [K00850; EC 2.7.1.11]
dnaK (REIFOR_02894): chaperone protein DnaK [K04043]
groEL (REIFOR_01934): heat shock protein 60 family chaperone GroEL [K04077; EC 5.6.1.7]
hfq (REIFOR_00905): RNA-binding protein Hfq [K03666]
REIFOR_00231: polyphosphate kinase [K00937; EC 2.7.4.1]
REIFOR_02601: poly(A) polymerase [K00970; EC 2.7.7.19]
